Pathway: Ribosome - Actinomyces marmotae
KEGG pathway amam03010
Organism: Actinomyces marmotae (Prokaryotes > Bacteria > Actinomycetota > Actinomyces)
Genes are placed on KEGG's reference pathway by orthology. The organism may not use every step.
Class: Genetic Information Processing > Translation

Genes
rpsA (HPC72_04895): 30S ribosomal protein S1 [K02945]
rpsB (HPC72_03820): 30S ribosomal protein S2 [K02967]
rpsC (HPC72_02395): 30S ribosomal protein S3 [K02982]
rpsD (HPC72_05480): 30S ribosomal protein S4 [K02986]
rpsE (HPC72_02455): 30S ribosomal protein S5 [K02988]
rpsF (HPC72_09825): 30S ribosomal protein S6 [K02990]
rpsG (HPC72_02335): 30S ribosomal protein S7 [K02992]
rpsH (HPC72_02440): 30S ribosomal protein S8 [K02994]
rpsI (HPC72_02535): 30S ribosomal protein S9 [K02996]
rpsJ (HPC72_02360): 30S ribosomal protein S10 [K02946]
rpsK (HPC72_02500): 30S ribosomal protein S11 [K02948]
HPC72_02330: 30S ribosomal protein S12 [K02950]
rpsM (HPC72_02495): 30S ribosomal protein S13 [K02952]
HPC72_02435: type Z 30S ribosomal protein S14 [K02954]
rpsN (HPC72_02975): 30S ribosomal protein S14 [K02954]
rpsO (HPC72_03975): 30S ribosomal protein S15 [K02956]
rpsP (HPC72_03745): 30S ribosomal protein S16 [K02959]
rpsQ (HPC72_02410): 30S ribosomal protein S17 [K02961]
HPC72_09815: 30S ribosomal protein S18 [K02963]
rpsS (HPC72_02385): 30S ribosomal protein S19 [K02965]
rpsT (HPC72_04265): 30S ribosomal protein S20 [K02968]
rplA (HPC72_08000): 50S ribosomal protein L1 [K02863]
rplB (HPC72_02380): 50S ribosomal protein L2 [K02886]
rplC (HPC72_02365): 50S ribosomal protein L3 [K02906]
rplD (HPC72_02370): 50S ribosomal protein L4 [K02926]
rplE (HPC72_02430): 50S ribosomal protein L5 [K02931]
rplF (HPC72_02445): 50S ribosomal protein L6 [K02933]
rplL (HPC72_07990): 50S ribosomal protein L7/L12 [K02935]
rplI (HPC72_09810): 50S ribosomal protein L9 [K02939]
rplJ (HPC72_07995): 50S ribosomal protein L10 [K02864]
rplK (HPC72_08005): 50S ribosomal protein L11 [K02867]
rplM (HPC72_02530): 50S ribosomal protein L13 [K02871]
rplN (HPC72_02420): 50S ribosomal protein L14 [K02874]
rplO (HPC72_02465): 50S ribosomal protein L15 [K02876]
rplP (HPC72_02400): 50S ribosomal protein L16 [K02878]
rplQ (HPC72_02510): 50S ribosomal protein L17 [K02879]
rplR (HPC72_02450): 50S ribosomal protein L18 [K02881]
rplS (HPC72_03775): 50S ribosomal protein L19 [K02884]
rplT (HPC72_06270): 50S ribosomal protein L20 [K02887]
rplU (HPC72_06425): 50S ribosomal protein L21 [K02888]
rplV (HPC72_02390): 50S ribosomal protein L22 [K02890]
rplW (HPC72_02375): 50S ribosomal protein L23 [K02892]
rplX (HPC72_02425): 50S ribosomal protein L24 [K02895]
HPC72_08785: 50S ribosomal protein L25/general stress protein Ctc [K02897]
rpmA (HPC72_06420): 50S ribosomal protein L27 [K02899]
rpmB (HPC72_02985): 50S ribosomal protein L28 [K02902]
HPC72_06540: 50S ribosomal protein L28 [K02902]
HPC72_02405: 50S ribosomal protein L29 [K02904]
rpmD (HPC72_02460): 50S ribosomal protein L30 [K02907]
HPC72_02970: type B 50S ribosomal protein L31 [K02909]
rpmE (HPC72_07855): 50S ribosomal protein L31 [K02909]
rpmF (HPC72_07585): 50S ribosomal protein L32 [K02911]
rpmG (HPC72_02980): 50S ribosomal protein L33 [K02913]
rpmG (HPC72_01760): 50S ribosomal protein L33 [K02913]
rpmH (HPC72_10010): 50S ribosomal protein L34 [K02914]
rpmI (HPC72_06275): 50S ribosomal protein L35 [K02916]
rpmJ (HPC72_02490): 50S ribosomal protein L36 [K02919]
rpmJ (HPC72_02965): 50S ribosomal protein L36 [K02919]
HPC72_06150: 23S ribosomal RNA [K01980]
rrf (HPC72_06145): 5S ribosomal RNA [K01985]
